Organism: Secundilactobacillus malefermentans CBA3618, genome GCF_008033155.1 (Bacilli); 3 of 5 orthologous groups of one pathway present.

- DeoD, Purine-nucleoside phosphorylase (COG0813; EC 2.4.2.1): FGL90_RS01520 (WP_010619648.1, 235 aa)
- Apt, Adenine/guanine phosphoribosyltransferases (COG0503; EC 2.4.2.7): FGL90_RS00605 (WP_029327562.1, 172 aa), FGL90_RS01610 (WP_147656609.1, 191 aa), FGL90_RS06840 (WP_147657488.1, 273 aa)
- HptA, Hypoxanthine-guanine phosphoribosyltransferase (COG0634; EC 2.4.2.8): FGL90_RS07050 (WP_010620747.1, 180 aa)
Not found in this genome: XapA (COG0005), Hpt1 (COG2236)

Pathway or system: Purine salvage.
